One subsystem of AGORA2 Pseudomonas aeruginosa 2 1 26, a genome-scale metabolic model of Pseudomonas aeruginosa 2 1 26, version 2.01: 104 reactions and 56 genes.
Reactions are grouped by the subsystem they have in other AGORA2 strains.

- 10-methyl-3-hydroxy-dodecanoyl-ACP -> 10-methyl-trans-dodec-2-enoyl-ACP + Water in the cytoplasm. 10-methyl-3-hydroxy-dodecanoyl-ACP hydro-lyase (EC 4.2.1.59), encoded by HMPREF1030_RS21620. MetaNetX MNXR27647.
- 10-methyl-trans-dodec-2-enoyl-ACP + proton + Nicotinamide adenine dinucleotide - reduced -> 10-methyl-dodecanoyl-ACP + Nicotinamide adenine dinucleotide in the cytoplasm. 10-methyl-trans-dodec-2-enoyl-ACPNAD+ oxidoreductase (A-specific) (EC 1.3.1.9), encoded by HMPREF1030_RS20590. MetaNetX MNXR27710.
- 11-methyl-3-hydroxy-dodecanoyl-ACP -> 11-methyl-trans-dodec-2-enoyl-ACP + Water in the cytoplasm. 11-methyl-3-hydroxy-dodecanoyl-ACP hydro-lyase (EC 4.2.1.59), encoded by HMPREF1030_RS21620. MetaNetX MNXR27672.
- 11-methyl-trans-dodec-2-enoyl-ACP + proton + Nicotinamide adenine dinucleotide - reduced -> 11-methyl-dodecanoyl-ACP + Nicotinamide adenine dinucleotide in the cytoplasm. 11-methyl-trans-dodec-2-enoyl-ACPNAD+ oxidoreductase (A-specific) (EC 1.3.1.9), encoded by HMPREF1030_RS20590. MetaNetX MNXR27716.
- (R)-3-hydroxy-cis-dodec-5-enoyl-[acyl-carrier protein] -> Water + trans-3-cis-5-dodecenoyl-[acyl-carrier protein] in the cytoplasm. 3-hydroxyacyl-[acyl-carrier-protein] dehydratase (n-C12:1) (EC 4.2.1.59), encoded by HMPREF1030_RS21620.
- 12-methyl-3-hydroxy-tetra-decanoyl-ACP -> 12-methyl-trans-tetra-dec-2-enoyl-ACP + Water in the cytoplasm. 12-methyl-3-hydroxy-tetra-decanoyl-ACP hydro-lyase (EC 4.2.1.59), encoded by HMPREF1030_RS21620 or HMPREF1030_RS10270. MetaNetX MNXR27651.
- 12-methyl-trans-tetra-dec-2-enoyl-ACP + proton + Nicotinamide adenine dinucleotide - reduced -> 12-methyl-tetra-decanoyl-ACP + Nicotinamide adenine dinucleotide in the cytoplasm. 12-methyl-trans-tetra-dec-2-enoyl-ACPNAD+ oxidoreductase (A-specific) (EC 1.3.1.9), encoded by HMPREF1030_RS20590. MetaNetX MNXR27711.
- 13-methyl-3-hydroxy-tetra-decanoyl-ACP -> 13-methyl-trans-tetra-dec-2-enoyl-ACP + Water in the cytoplasm. 13-methyl-3-hydroxy-tetra-decanoyl-ACP hydro-lyase (EC 4.2.1.59), encoded by HMPREF1030_RS21620 or HMPREF1030_RS10270. MetaNetX MNXR27676.
- 13-methyl-trans-tetra-dec-2-enoyl-ACP + proton + Nicotinamide adenine dinucleotide - reduced -> 13-methyl-tetra-decanoyl-ACP + Nicotinamide adenine dinucleotide in the cytoplasm. 13-methyl-trans-tetra-dec-2-enoyl-ACPNAD+ oxidoreductase (A-specific) (EC 1.3.1.9), encoded by HMPREF1030_RS20590. MetaNetX MNXR27717.
- (R)-3-hydroxy-cis-myristol-7-eoyl-[acyl-carrier protein] -> Water + trans-3-cis-7-myristoleoyl-[acyl-carrier protein] in the cytoplasm. 3-hydroxyacyl-[acyl-carrier-protein] dehydratase (n-C14:1) (EC 4.2.1.59), encoded by HMPREF1030_RS21620 or HMPREF1030_RS10270.
- 14-methyl-3-hydroxy-hexa-decanoyl-ACP -> 14-methyl-trans-hexa-dec-2-enoyl-ACP + Water in the cytoplasm. 14-methyl-3-hydroxy-hexa-decanoyl-ACP hydro-lyase (EC 4.2.1.59), encoded by HMPREF1030_RS21620. MetaNetX MNXR27655.
- 14-methyl-trans-hexa-dec-2-enoyl-ACP + proton + Nicotinamide adenine dinucleotide - reduced -> 14-methyl-hexa-decanoyl-ACP + Nicotinamide adenine dinucleotide in the cytoplasm. 14-methyl-trans-hexa-dec-2-enoyl-ACPNAD+ oxidoreductase (A-specific) (EC 1.3.1.9), encoded by HMPREF1030_RS20590. MetaNetX MNXR27712.
- 15-methyl-3-hydroxy-hexa-decanoyl-ACP -> 15-methyl-trans-hexa-dec-2-enoyl-ACP + Water in the cytoplasm. 15-methyl-3-hydroxy-hexa-decanoyl-ACP hydro-lyase (EC 4.2.1.59), encoded by HMPREF1030_RS21620. MetaNetX MNXR27680.
- 15-methyl-trans-hexa-dec-2-enoyl-ACP + proton + Nicotinamide adenine dinucleotide - reduced -> 15-methyl-hexa-decanoyl-ACP + Nicotinamide adenine dinucleotide in the cytoplasm. 15-methyl-trans-hexa-dec-2-enoyl-ACPNAD+ oxidoreductase (A-specific) (EC 1.3.1.9), encoded by HMPREF1030_RS20590. MetaNetX MNXR27718.
- (R)-3-hydroxy-cis-palm-9-eoyl-[acyl-carrier protein] -> Water + trans-3-cis-9-palmitoleoyl-[acyl-carrier protein] in the cytoplasm. 3-hydroxyacyl-[acyl-carrier-protein] dehydratase (n-C16:1) (EC 4.2.1.59), encoded by HMPREF1030_RS21620.
- (R)-3-hydroxy-cis-vacc-11-enoyl-[acyl-carrier protein] -> Water + trans-3-cis-11-vacceoyl-[acyl-carrier protein] in the cytoplasm. 3-hydroxyacyl-[acyl-carrier-protein] dehydratase (n-C18:1) (EC 4.2.1.59), encoded by HMPREF1030_RS21620 or HMPREF1030_RS10270.
- 4-methyl-3-hydroxy-hexanoyl-ACP -> 4-methyl-trans-hex-2-enoyl-ACP + Water in the cytoplasm. 4-methyl-3-hydroxy-hexanoyl-ACP hydro-lyase (EC 4.2.1.59), encoded by HMPREF1030_RS21620. MetaNetX MNXR27635.
- 4-methyl-trans-hex-2-enoyl-ACP + proton + Nicotinamide adenine dinucleotide - reduced -> 4-methyl-hexanoyl-ACP + Nicotinamide adenine dinucleotide in the cytoplasm. 4-methyl-trans-hex-2-enoyl-ACPNAD+ oxidoreductase (A-specific) (EC 1.3.1.9), encoded by HMPREF1030_RS20590. MetaNetX MNXR27707.
- 5-methyl-3-hydroxy-hexanoyl-ACP -> 5-methyl-trans-hex-2-enoyl-ACP + Water in the cytoplasm. 5-methyl-3-hydroxy-hexanoyl-ACP hydro-lyase (EC 4.2.1.59), encoded by HMPREF1030_RS21620. MetaNetX MNXR27660.
- 5-methyl-trans-hex-2-enoyl-ACP + proton + Nicotinamide adenine dinucleotide - reduced -> 5-methyl-hexanoyl-ACP + Nicotinamide adenine dinucleotide in the cytoplasm. 5-methyl-trans-hex-2-enoyl-ACPNAD+ oxidoreductase (A-specific) (EC 1.3.1.9), encoded by HMPREF1030_RS20590. MetaNetX MNXR27713.
- 6-methyl-3-hydroxy-octanoyl-ACP -> 6-methyl-trans-oct-2-enoyl-ACP + Water in the cytoplasm. 6-methyl-3-hydroxy-octanoyl-ACP hydro-lyase (EC 4.2.1.59), encoded by HMPREF1030_RS21620 or HMPREF1030_RS10270. MetaNetX MNXR27639.
- 6-methyl-trans-oct-2-enoyl-ACP + proton + Nicotinamide adenine dinucleotide - reduced -> 6-methyl-octanoyl-ACP + Nicotinamide adenine dinucleotide in the cytoplasm. 6-methyl-trans-oct-2-enoyl-ACPNAD+ oxidoreductase (A-specific) (EC 1.3.1.9), encoded by HMPREF1030_RS20590. MetaNetX MNXR27708.
- 7-methyl-3-hydroxy-octanoyl-ACP -> 7-methyl-trans-oct-2-enoyl-ACP + Water in the cytoplasm. 7-methyl-3-hydroxy-octanoyl-ACP hydro-lyase (EC 4.2.1.59), encoded by HMPREF1030_RS21620 or HMPREF1030_RS10270. MetaNetX MNXR27664.
- 7-methyl-trans-oct-2-enoyl-ACP + proton + Nicotinamide adenine dinucleotide - reduced -> 7-methyl-octanoyl-ACP + Nicotinamide adenine dinucleotide in the cytoplasm. 7-methyl-trans-oct-2-enoyl-ACPNAD+ oxidoreductase (A-specific) (EC 1.3.1.9), encoded by HMPREF1030_RS20590. MetaNetX MNXR27714.
- 8-methyl-3-hydroxy-decanoyl-ACP -> 8-methyl-trans-dec-2-enoyl-ACP + Water in the cytoplasm. 8-methyl-3-hydroxy-decanoyl-ACP hydro-lyase (EC 4.2.1.59), encoded by HMPREF1030_RS21620. MetaNetX MNXR27643.
- 8-methyl-trans-dec-2-enoyl-ACP + proton + Nicotinamide adenine dinucleotide - reduced -> 8-methyl-decanoyl-ACP + Nicotinamide adenine dinucleotide in the cytoplasm. 8-methyl-trans-dec-2-enoyl-ACPNAD+ oxidoreductase (A-specific) (EC 1.3.1.9), encoded by HMPREF1030_RS20590. MetaNetX MNXR27709.
- 9-methyl-3-hydroxy-decanoyl-ACP -> 9-methyl-trans-dec-2-enoyl-ACP + Water in the cytoplasm. 9-methyl-3-hydroxy-decanoyl-ACP hydro-lyase (EC 4.2.1.59), encoded by HMPREF1030_RS21620 or HMPREF1030_RS10270. MetaNetX MNXR27668.
- 9-methyl-trans-dec-2-enoyl-ACP + proton + Nicotinamide adenine dinucleotide - reduced -> 9-methyl-decanoyl-ACP + Nicotinamide adenine dinucleotide in the cytoplasm. 9-methyl-trans-dec-2-enoyl-ACPNAD+ oxidoreductase (A-specific) (EC 1.3.1.9), encoded by HMPREF1030_RS20590. MetaNetX MNXR27715.
- Flavin adenine dinucleotide oxidized + Hexanoyl-CoA (n-C6:0CoA) <-> Flavin adenine dinucleotide reduced + trans-Hex-2-enoyl-CoA in the cytoplasm. acyl-CoA dehydrogenase (hexanoyl-CoA) (EC 1.3.99.3), encoded by HMPREF1030_RS28235 or HMPREF1030_RS23200 or HMPREF1030_RS26265 or HMPREF1030_RS14445 or HMPREF1030_RS34255 or HMPREF1030_RS21510 or HMPREF1030_RS15885 or HMPREF1030_RS32020 or HMPREF1030_RS29105 or HMPREF1030_RS34340 or HMPREF1030_RS34260 or HMPREF1030_RS22010 or HMPREF1030_RS34345 or HMPREF1030_RS08570 or HMPREF1030_RS10530 or HMPREF1030_RS16150 or HMPREF1030_RS18165 or HMPREF1030_RS16140 or HMPREF1030_RS36365 or HMPREF1030_RS07480 or HMPREF1030_RS19160 or HMPREF1030_RS25700.
- (S)-3-Hydroxyhexanoyl-CoA <-> Water + trans-Hex-2-enoyl-CoA in the cytoplasm. 3-hydroxyacyl-CoA dehydratase (3-hydroxyhexanoyl-CoA) (EC 4.2.1.17), encoded by HMPREF1030_RS14700 or HMPREF1030_RS28230 or HMPREF1030_RS11265 or HMPREF1030_RS13375 or HMPREF1030_RS32550 or HMPREF1030_RS29380 or HMPREF1030_RS20975 or HMPREF1030_RS14260 or HMPREF1030_RS19165 or HMPREF1030_RS26830. MetaNetX MNXR1866.
- Flavin adenine dinucleotide oxidized + Octanoyl-CoA (n-C8:0CoA) <-> Flavin adenine dinucleotide reduced + trans-Oct-2-enoyl-CoA in the cytoplasm. acyl-CoA dehydrogenase (octanoyl-CoA) (EC 1.3.3.6, 1.3.8.7, 1.3.8.8), encoded by HMPREF1030_RS28235 or HMPREF1030_RS10530 or HMPREF1030_RS16150 or HMPREF1030_RS22010 or HMPREF1030_RS08570 or HMPREF1030_RS34345 or HMPREF1030_RS15885 or HMPREF1030_RS34260 or HMPREF1030_RS34340 or HMPREF1030_RS32020 or HMPREF1030_RS29105 or HMPREF1030_RS26265 or HMPREF1030_RS23200 or HMPREF1030_RS21510 or HMPREF1030_RS14445 or HMPREF1030_RS34255 or HMPREF1030_RS18165 or HMPREF1030_RS16140 or HMPREF1030_RS36365.
- (S)-3-Hydroxyoctanoyl-CoA <-> Water + trans-Oct-2-enoyl-CoA in the cytoplasm. 3-hydroxyacyl-CoA dehydratase (3-hydroxyoctanoyl-CoA) (EC 4.2.1.17), encoded by HMPREF1030_RS19165 or HMPREF1030_RS29380 or HMPREF1030_RS32550 or HMPREF1030_RS14260 or HMPREF1030_RS20975 or HMPREF1030_RS13375 or HMPREF1030_RS11265 or HMPREF1030_RS28230 or HMPREF1030_RS14700 or HMPREF1030_RS26830. MetaNetX MNXR1867.
- Decanoyl-CoA (n-C10:0CoA) + Flavin adenine dinucleotide oxidized <-> trans-Dec-2-enoyl-CoA + Flavin adenine dinucleotide reduced in the cytoplasm. acyl-CoA dehydrogenase (decanoyl-CoA) (EC 1.3.99.3), encoded by HMPREF1030_RS28235 or HMPREF1030_RS21510 or HMPREF1030_RS14445 or HMPREF1030_RS34255 or HMPREF1030_RS26265 or HMPREF1030_RS23200 or HMPREF1030_RS34260 or HMPREF1030_RS34340 or HMPREF1030_RS32020 or HMPREF1030_RS29105 or HMPREF1030_RS15885 or HMPREF1030_RS08570 or HMPREF1030_RS34345 or HMPREF1030_RS22010 or HMPREF1030_RS16150 or HMPREF1030_RS10530 or HMPREF1030_RS18165 or HMPREF1030_RS16140 or HMPREF1030_RS36365.
- (S)-3-Hydroxydecanoyl-CoA <-> trans-Dec-2-enoyl-CoA + Water in the cytoplasm. 3-hydroxyacyl-CoA dehydratase (3-hydroxydecanoyl-CoA) (EC 4.2.1.17), encoded by HMPREF1030_RS32550 or HMPREF1030_RS29380 or HMPREF1030_RS14260 or HMPREF1030_RS20975 or HMPREF1030_RS19165 or HMPREF1030_RS11265 or HMPREF1030_RS13375 or HMPREF1030_RS28230 or HMPREF1030_RS14700 or HMPREF1030_RS26830. MetaNetX MNXR1868.
- Dodecanoyl-CoA (n-C12:0CoA) + Flavin adenine dinucleotide oxidized <-> trans-Dodec-2-enoyl-CoA + Flavin adenine dinucleotide reduced in the cytoplasm. acyl-CoA dehydrogenase (dodecanoyl-CoA) (EC 1.3.3.6, 1.3.8.7, 1.3.8.8), encoded by HMPREF1030_RS28235 or HMPREF1030_RS34255 or HMPREF1030_RS14445 or HMPREF1030_RS21510 or HMPREF1030_RS23200 or HMPREF1030_RS26265 or HMPREF1030_RS32020 or HMPREF1030_RS29105 or HMPREF1030_RS34340 or HMPREF1030_RS34260 or HMPREF1030_RS15885 or HMPREF1030_RS34345 or HMPREF1030_RS08570 or HMPREF1030_RS22010 or HMPREF1030_RS16150 or HMPREF1030_RS10530 or HMPREF1030_RS18165 or HMPREF1030_RS36365 or HMPREF1030_RS16140.
- (S)-3-Hydroxydodecanoyl-CoA <-> trans-Dodec-2-enoyl-CoA + Water in the cytoplasm. 3-hydroxyacyl-CoA dehydratase (3-hydroxydodecanoyl-CoA) (EC 4.2.1.17), encoded by HMPREF1030_RS29380 or HMPREF1030_RS32550 or HMPREF1030_RS14260 or HMPREF1030_RS20975 or HMPREF1030_RS19165 or HMPREF1030_RS13375 or HMPREF1030_RS11265 or HMPREF1030_RS28230 or HMPREF1030_RS14700 or HMPREF1030_RS26830. MetaNetX MNXR1869.
- 10-methyl-trans-undec-2-enoyl-ACP + proton + Nicotinamide adenine dinucleotide - reduced -> 10-methyl-undecanoyl-ACP + Nicotinamide adenine dinucleotide in the cytoplasm. 10-methyl-trans-undec-2-enoyl-ACPNAD+ oxidoreductase (A-specific) (EC 1.3.1.9), encoded by HMPREF1030_RS20590. MetaNetX MNXR27722.
- 12-methyl-trans-tridec-2-enoyl-ACP + proton + Nicotinamide adenine dinucleotide - reduced -> 12-methyl-tridecanoyl-ACP + Nicotinamide adenine dinucleotide in the cytoplasm. 12-methyl-trans-tridec-2-enoyl-ACPNAD+ oxidoreductase (A-specific) (EC 1.3.1.9), encoded by HMPREF1030_RS20590. MetaNetX MNXR27723.
- 14-methyl-trans-pentadec-2-enoyl-ACP + proton + Nicotinamide adenine dinucleotide - reduced -> 14-methyl-pentadecanoyl-ACP + Nicotinamide adenine dinucleotide in the cytoplasm. 14-methyl-trans-pentadec-2-enoyl-ACPNAD+ oxidoreductase (A-specific) (EC 1.3.1.9), encoded by HMPREF1030_RS20590. MetaNetX MNXR27724.
- 4-methyl-trans-pent-2-enoyl-ACP + proton + Nicotinamide adenine dinucleotide - reduced -> 4-methyl-pentanoyl-ACP + Nicotinamide adenine dinucleotide in the cytoplasm. 4-methyl-trans-pent-2-enoyl-ACPNAD+ oxidoreductase (A-specific) (EC 1.3.1.9), encoded by HMPREF1030_RS20590. MetaNetX MNXR27719.
- 6-methyl-trans-hept-2-enoyl-ACP + proton + Nicotinamide adenine dinucleotide - reduced -> 6-methyl-heptanoyl-ACP + Nicotinamide adenine dinucleotide in the cytoplasm. 6-methyl-trans-hept-2-enoyl-ACPNAD+ oxidoreductase (A-specific) (EC 1.3.1.9), encoded by HMPREF1030_RS20590. MetaNetX MNXR27720.
- 8-methyl-trans-non-2-enoyl-ACP + proton + Nicotinamide adenine dinucleotide - reduced -> 8-methyl-nonanoyl-ACP + Nicotinamide adenine dinucleotide in the cytoplasm. 8-methyl-trans-non-2-enoyl-ACPNAD+ oxidoreductase (A-specific) (EC 1.3.1.9), encoded by HMPREF1030_RS20590. MetaNetX MNXR27721.
- 2-Methylprop-2-enoyl-CoA + Water -> (S)-3-Hydroxyisobutyryl-CoA in the cytoplasm. 3-hydroxyacyl-CoA dehydratase (3-hydroxyisobutyryl-CoA) (EC 4.2.1.17), encoded by HMPREF1030_RS13375 or HMPREF1030_RS11265 or HMPREF1030_RS32550 or HMPREF1030_RS29380 or HMPREF1030_RS20975 or HMPREF1030_RS14260 or HMPREF1030_RS19165 or HMPREF1030_RS14700 or HMPREF1030_RS28230. MetaNetX MNXR32870.
- (S)-3-Hydroxytetradecanoyl-CoA <-> Water + trans-Tetradec-2-enoyl-CoA in the cytoplasm. 3-hydroxyacyl-CoA dehydratase (3-hydroxytetradecanoyl-CoA) (EC 4.2.1.17), encoded by HMPREF1030_RS14700 or HMPREF1030_RS28230 or HMPREF1030_RS11265 or HMPREF1030_RS13375 or HMPREF1030_RS19165 or HMPREF1030_RS29380 or HMPREF1030_RS32550 or HMPREF1030_RS20975 or HMPREF1030_RS14260 or HMPREF1030_RS26830. MetaNetX MNXR1870.
- Flavin adenine dinucleotide oxidized + Tetradecanoyl-CoA (n-C14:0CoA) <-> Flavin adenine dinucleotide reduced + trans-Tetradec-2-enoyl-CoA in the cytoplasm. acyl-CoA dehydrogenase (tetradecanoyl-CoA) (EC 1.3.3.6, 1.3.8.7, 1.3.8.8), encoded by HMPREF1030_RS28235 or HMPREF1030_RS18165 or HMPREF1030_RS10530 or HMPREF1030_RS16150 or HMPREF1030_RS22010 or HMPREF1030_RS34345 or HMPREF1030_RS08570 or HMPREF1030_RS15885 or HMPREF1030_RS32020 or HMPREF1030_RS29105 or HMPREF1030_RS34260 or HMPREF1030_RS34340 or HMPREF1030_RS23200 or HMPREF1030_RS26265 or HMPREF1030_RS34255 or HMPREF1030_RS14445 or HMPREF1030_RS21510.
- (S)-3-Hydroxyhexadecanoyl-CoA <-> Water + trans-Hexadec-2-enoyl-CoA in the cytoplasm. 3-hydroxyacyl-CoA dehydratase (3-hydroxyhexadecanoyl-CoA) (EC 4.2.1.17), encoded by HMPREF1030_RS28230 or HMPREF1030_RS14700 or HMPREF1030_RS32550 or HMPREF1030_RS29380 or HMPREF1030_RS14260 or HMPREF1030_RS20975 or HMPREF1030_RS19165 or HMPREF1030_RS13375 or HMPREF1030_RS11265 or HMPREF1030_RS26830. MetaNetX MNXR1871.
- Flavin adenine dinucleotide oxidized + Palmitoyl-CoA (n-C16:0CoA) <-> Flavin adenine dinucleotide reduced + trans-Hexadec-2-enoyl-CoA in the cytoplasm. acyl-CoA dehydrogenase (hexadecanoyl-CoA) (EC 1.3.3.6, 1.3.8.7, 1.3.8.8), encoded by HMPREF1030_RS28235 or HMPREF1030_RS15885 or HMPREF1030_RS34340 or HMPREF1030_RS34260 or HMPREF1030_RS32020 or HMPREF1030_RS29105 or HMPREF1030_RS26265 or HMPREF1030_RS23200 or HMPREF1030_RS21510 or HMPREF1030_RS34255 or HMPREF1030_RS14445 or HMPREF1030_RS10530 or HMPREF1030_RS16150 or HMPREF1030_RS22010 or HMPREF1030_RS08570 or HMPREF1030_RS34345 or HMPREF1030_RS18165 or HMPREF1030_RS36365 or HMPREF1030_RS16140.
- 2-methylcrotonoyl-CoA(4-) + Water <-> (2S,3S)-3-hydroxy-2-methylbutanoyl-CoA(4-) in the cytoplasm. 2-Methylprop-2-enoyl-CoA (2-Methylbut-2-enoyl-CoA) (EC 4.2.1.17), encoded by HMPREF1030_RS11265 or HMPREF1030_RS13375 or HMPREF1030_RS32550 or HMPREF1030_RS29380 or HMPREF1030_RS14260 or HMPREF1030_RS20975 or HMPREF1030_RS19165 or HMPREF1030_RS14700 or HMPREF1030_RS28230. MetaNetX MNXR1873.
- (2S,3S)-3-hydroxy-2-methylbutanoyl-CoA(4-) + Nicotinamide adenine dinucleotide <-> 2-methylacetoacetyl-CoA(4-) + proton + Nicotinamide adenine dinucleotide - reduced in the cytoplasm. 3-hydroxyacyl-CoA dehydrogenase (2-Methylacetoacetyl-CoA) (EC 1.1.1.35), encoded by HMPREF1030_RS13375 or HMPREF1030_RS16130 or HMPREF1030_RS20975 or HMPREF1030_RS21525 or HMPREF1030_RS19165. MetaNetX MNXR2909.
- ATP + Coenzyme A + tetradecanoate (n-C14:0) -> AMP + Diphosphate + Tetradecanoyl-CoA (n-C14:0CoA) in the cytoplasm. Fatty-Acid- Coenzyme A Ligase (Tetradecanoate) (EC 6.2.1.3), encoded by HMPREF1030_RS11930 or HMPREF1030_RS11935 or HMPREF1030_RS11940 or HMPREF1030_RS21585 or HMPREF1030_RS09155.
- ATP + Coenzyme A + Hexadecanoate (n-C16:0) -> AMP + Palmitoyl-CoA (n-C16:0CoA) + Diphosphate in the cytoplasm. C160 Fatty Acid Activation (EC 6.2.1.3), encoded by HMPREF1030_RS09155 or HMPREF1030_RS21585 or HMPREF1030_RS11935 or HMPREF1030_RS11930 or HMPREF1030_RS11940.
- ATP + Coenzyme A + Hexadecenoate (n-C16:1) <-> AMP + Hexadecenoyl-CoA (n-C16:1CoA) + Diphosphate in the cytoplasm. Fatty-Acid- Coenzyme A Ligase (Hexadecenoate), encoded by HMPREF1030_RS09155 or HMPREF1030_RS21585 or HMPREF1030_RS11935 or HMPREF1030_RS11930 or HMPREF1030_RS11940. MetaNetX MNXR99156.
- ATP + Coenzyme A + octadecanoate (n-C18:0) -> AMP + Diphosphate + Stearoyl-CoA (n-C18:0CoA) in the cytoplasm. C180 Fatty Acid Activation (EC 6.2.1.3), encoded by HMPREF1030_RS11940 or HMPREF1030_RS11935 or HMPREF1030_RS11930 or HMPREF1030_RS21585 or HMPREF1030_RS09155.
- ATP + Coenzyme A + octadecenoate (n-C18:1) -> AMP + Octadecenoyl-CoA (n-C18:1CoA) + Diphosphate in the cytoplasm. C181 Fatty Acid Activation (EC 6.2.1.3), encoded by HMPREF1030_RS21585 or HMPREF1030_RS09155 or HMPREF1030_RS11935 or HMPREF1030_RS11940 or HMPREF1030_RS11930.
- ATP + Coenzyme A + Fatty acid (Anteiso-C15:0) <-> fa4coa,Anteiso-C15:0 CoA Anteisopentadecanoyl-CoA + AMP + Diphosphate in the cytoplasm. fatty-acid--CoA ligase (ANTEISO15) (EC 6.2.1.3), encoded by HMPREF1030_RS21585 or HMPREF1030_RS09155 or HMPREF1030_RS11930 or HMPREF1030_RS11935 or HMPREF1030_RS11940. MetaNetX MNXR27602.
- ATP + Coenzyme A + Fatty acid (Anteiso-C17:0) <-> fa12coa,Anteiso-C17:0 CoA Anteisoheptadecanoyl-CoA + AMP + Diphosphate in the cytoplasm. fatty-acid--CoA ligase (ANTEISO17) (EC 6.2.1.3), encoded by HMPREF1030_RS11935 or HMPREF1030_RS11930 or HMPREF1030_RS11940 or HMPREF1030_RS21585 or HMPREF1030_RS09155. MetaNetX MNXR27605.
- ATP + Coenzyme A + Fatty acid (Iso-C14:0) <-> AMP + fa1coa,Iso-C14:0 CoA Isotetradecanoyl-CoA + Diphosphate in the cytoplasm. fatty-acid--CoA ligase (ISO14) (EC 6.2.1.3), encoded by HMPREF1030_RS11935 or HMPREF1030_RS11930 or HMPREF1030_RS11940 or HMPREF1030_RS09155 or HMPREF1030_RS21585. MetaNetX MNXR27601.
- ATP + Coenzyme A + Fatty acid (Iso-C15:0) <-> AMP + fa3coa,Iso-C15:0 CoA Isopentadecanoyl-CoA + Diphosphate in the cytoplasm. fatty-acid--CoA ligase (ISO15) (EC 6.2.1.3), encoded by HMPREF1030_RS11935 or HMPREF1030_RS11940 or HMPREF1030_RS11930 or HMPREF1030_RS21585 or HMPREF1030_RS09155. MetaNetX MNXR27603.
- ATP + Coenzyme A + Fatty acid (iso-C16:0) <-> AMP + fa6coa,Iso-C16:0 CoA Isohexadecanoyl-CoA + Diphosphate in the cytoplasm. fatty-acid--CoA ligase (ISO16) (EC 6.2.1.3), encoded by HMPREF1030_RS09155 or HMPREF1030_RS21585 or HMPREF1030_RS11930 or HMPREF1030_RS11935 or HMPREF1030_RS11940. MetaNetX MNXR27604.
- ATP + Coenzyme A + Fatty acid (Iso-C17:0) <-> AMP + fa11coa, Iso-C17:0 CoA Isoheptadecanoyl-CoA + Diphosphate in the cytoplasm. fatty-acid--CoA ligase (ISO17) (EC 6.2.1.3), encoded by HMPREF1030_RS11940 or HMPREF1030_RS11935 or HMPREF1030_RS11930 or HMPREF1030_RS09155 or HMPREF1030_RS21585. MetaNetX MNXR27606.
- ATP + Coenzyme A + Isobutyrate, 2-Methylpropanoate -> AMP + isobutyryl-CoA(4-) + Diphosphate in the cytoplasm. fatty-acid-CoA ligase (isobutyrate) (EC 6.2.1.3), no gene assigned.
- ATP + Coenzyme A + Isovalerate, 3-Methylbutanoate -> AMP + Isovaleryl-CoA + Diphosphate in the cytoplasm. fatty-acid-CoA ligase (isovalerate) (EC 6.2.1.3), no gene assigned.
- Acetoacetyl-CoA + proton + Nicotinamide adenine dinucleotide - reduced <-> (S)-3-hydroxybutanoyl-CoA(4-) + Nicotinamide adenine dinucleotide in the cytoplasm. 3-hydroxyacyl-CoA dehydrogenase (acetoacetyl-CoA) (EC 1.1.1.35), encoded by HMPREF1030_RS21525 or HMPREF1030_RS20975 or HMPREF1030_RS19165 or HMPREF1030_RS13375 or HMPREF1030_RS16130 or HMPREF1030_RS13375 or HMPREF1030_RS11265 or HMPREF1030_RS19165 or HMPREF1030_RS14260 or HMPREF1030_RS20975 or HMPREF1030_RS32550 or HMPREF1030_RS29380 or HMPREF1030_RS14700 or HMPREF1030_RS28230. MetaNetX MNXR2899.
- (S)-3-hydroxybutanoyl-CoA(4-) <-> crotonoyl-CoA(4-) + Water in the cytoplasm. 3-hydroxyacyl-CoA dehydratase (3-hydroxybutanoyl-CoA) (EC 4.2.1.17), encoded by HMPREF1030_RS28230 or HMPREF1030_RS14700 or HMPREF1030_RS32550 or HMPREF1030_RS29380 or HMPREF1030_RS20975 or HMPREF1030_RS14260 or HMPREF1030_RS19165 or HMPREF1030_RS11265 or HMPREF1030_RS13375 or HMPREF1030_RS26830. MetaNetX MNXR1863.
- 3-Oxohexanoyl-CoA + proton + Nicotinamide adenine dinucleotide - reduced <-> (S)-3-Hydroxyhexanoyl-CoA + Nicotinamide adenine dinucleotide in the cytoplasm. 3-hydroxyacyl-CoA dehydrogenase (3-oxohexanoyl-CoA) (EC 1.1.1.35), encoded by HMPREF1030_RS16130 or HMPREF1030_RS13375 or HMPREF1030_RS19165 or HMPREF1030_RS21525 or HMPREF1030_RS20975. MetaNetX MNXR2901.
- (3S)-3-Hydroxyadipyl-CoA + Nicotinamide adenine dinucleotide -> proton + Nicotinamide adenine dinucleotide - reduced + 3-Oxoadipyl-CoA in the cytoplasm. 3-hydroxyadipyl-CoA dehydrogenase (NADH) (EC 1.1.1.35), encoded by HMPREF1030_RS16130 or HMPREF1030_RS13375 or HMPREF1030_RS19165 or HMPREF1030_RS21525 or HMPREF1030_RS20975. MetaNetX MNXR60328.
- Acetyl-ACP + proton + Malonyl-[acyl-carrier protein] -> acyl carrier protein + Acetoacetyl-ACP + Carbon dioxide in the cytoplasm. beta-ketoacyl-ACP synthase (EC 2.3.1.41), encoded by HMPREF1030_RS21630 or HMPREF1030_RS23680 or HMPREF1030_RS10905 or HMPREF1030_RS10900 or HMPREF1030_RS19090 or HMPREF1030_RS22815 or HMPREF1030_RS13620. MetaNetX MNXR83172.
- acyl carrier protein + ATP + tetradecenoate (n-C14:1) -> AMP + Diphosphate + cis-tetradec-7-enoyl-[acyl-carrier protein] (n-C14:1) in the cytoplasm. acyl-[acyl-carrier-protein] synthetase  (n-C14:1) (EC 6.2.1.20), encoded by HMPREF1030_RS20250 or HMPREF1030_RS11750 or HMPREF1030_RS13615 or HMPREF1030_RS28580.
- acyl carrier protein + ATP + Hexadecanoate (n-C16:0) -> AMP + Palmitoyl-ACP (n-C16:0ACP) + Diphosphate in the cytoplasm. acyl-[acyl-carrier-protein] synthetase  (n-C16:0) (EC 6.2.1.20), encoded by HMPREF1030_RS12105.
- proton + Malonyl-[acyl-carrier protein] + Palmitoyl-ACP (n-C16:0ACP) -> 3-Oxooctadecanoyl-[acyl-carrier protein] + acyl carrier protein + Carbon dioxide in the cytoplasm. 3-oxoacyl-[acyl-carrier-protein] synthase (n-C18:0) (EC 2.3.1.41), encoded by HMPREF1030_RS22815 or HMPREF1030_RS13620 or HMPREF1030_RS23680 or HMPREF1030_RS10905 or HMPREF1030_RS10900 or HMPREF1030_RS19090 or HMPREF1030_RS21630. MetaNetX MNXR79893.
- 3-Oxooctadecanoyl-[acyl-carrier protein] + proton + Nicotinamide adenine dinucleotide phosphate - reduced <-> (R)-3-Hydroxyoctadecanoyl-[acyl-carrier protein] + Nicotinamide adenine dinucleotide phosphate in the cytoplasm. 3-oxoacyl-[acyl-carrier-protein] reductase (n-C18:0) (EC 1.1.1.100), encoded by HMPREF1030_RS13610. MetaNetX MNXR27735.
- (R)-3-Hydroxyoctadecanoyl-[acyl-carrier protein] -> Water + trans-octadec-2-enoyl-[acyl-carrier protein] in the cytoplasm. 3-hydroxyacyl-[acyl-carrier-protein] dehydratase (n-C18:0) (EC 4.2.1.59), encoded by HMPREF1030_RS10270. MetaNetX MNXR27736.
- proton + Nicotinamide adenine dinucleotide - reduced + trans-octadec-2-enoyl-[acyl-carrier protein] -> Nicotinamide adenine dinucleotide + Octadecanoyl-ACP (n-C18:0ACP) in the cytoplasm. enoyl-[acyl-carrier-protein] reductase (NADH) (n-C18:0) (EC 1.3.1.9), encoded by HMPREF1030_RS20590. MetaNetX MNXR27738.
- acyl carrier protein + ATP + Hexadecenoate (n-C16:1) -> AMP + cis-hexadec-9-enoyl-[acyl-carrier protein] (n-C16:1) + Diphosphate in the cytoplasm. acyl-[acyl-carrier-protein] synthetase  (n-C16:1), encoded by HMPREF1030_RS13615 or HMPREF1030_RS20250 or HMPREF1030_RS11750 or HMPREF1030_RS28580 or HMPREF1030_RS12105.
- acyl carrier protein + ATP + laurate -> AMP + Dodecanoyl-ACP (n-C12:0ACP) + Diphosphate in the cytoplasm. acyl-[acyl-carrier-protein] synthetase  (n-C12:0) (EC 6.2.1.20), encoded by HMPREF1030_RS28580 or HMPREF1030_RS11750 or HMPREF1030_RS20250 or HMPREF1030_RS13615 or HMPREF1030_RS12105. MetaNetX MNXR54932.
- Dodecanoyl-ACP (n-C12:0ACP) + proton + Malonyl-[acyl-carrier protein] -> 3-Oxotetradecanoyl-[acyl-carrier protein] + acyl carrier protein + Carbon dioxide in the cytoplasm. 3-oxoacyl-[acyl-carrier-protein] synthase (n-C14:0) (EC 2.3.1.41), encoded by HMPREF1030_RS21630 or HMPREF1030_RS19090 or HMPREF1030_RS10905 or HMPREF1030_RS23680 or HMPREF1030_RS10900 or HMPREF1030_RS13620 or HMPREF1030_RS22815. MetaNetX MNXR81382.
- 3-Oxotetradecanoyl-[acyl-carrier protein] + proton + Nicotinamide adenine dinucleotide phosphate - reduced <-> (R)-3-Hydroxytetradecanoyl-[acyl-carrier protein] + Nicotinamide adenine dinucleotide phosphate in the cytoplasm. 3-oxoacyl-[acyl-carrier-protein] reductase (n-C14:0) (EC 1.1.1.100), encoded by HMPREF1030_RS13610. MetaNetX MNXR68185.
- (R)-3-Hydroxytetradecanoyl-[acyl-carrier protein] -> Water + trans-Tetradec-2-enoyl-[acyl-carrier protein] in the cytoplasm. 3-hydroxyacyl-[acyl-carrier-protein] dehydratase (n-C14:0) (EC 4.2.1.59), encoded by HMPREF1030_RS10270 or HMPREF1030_RS21620. MetaNetX MNXR68170.
- proton + Nicotinamide adenine dinucleotide - reduced + trans-Tetradec-2-enoyl-[acyl-carrier protein] -> Myristoyl-ACP (n-C14:0ACP) + Nicotinamide adenine dinucleotide in the cytoplasm. enoyl-[acyl-carrier-protein] reductase (NADH) (n-C14:0) (EC 1.3.1.9), encoded by HMPREF1030_RS20590 or HMPREF1030_RS13695. MetaNetX MNXR68773.
- proton + Malonyl-[acyl-carrier protein] + Myristoyl-ACP (n-C14:0ACP) -> 3-Oxohexadecanoyl-[acyl-carrier protein] + acyl carrier protein + Carbon dioxide in the cytoplasm. 3-oxoacyl-[acyl-carrier-protein] synthase (n-C16:0) (EC 2.3.1.41), encoded by HMPREF1030_RS21630 or HMPREF1030_RS23680 or HMPREF1030_RS10905 or HMPREF1030_RS10900 or HMPREF1030_RS19090 or HMPREF1030_RS22815 or HMPREF1030_RS13620. MetaNetX MNXR81383.
- 3-Oxohexadecanoyl-[acyl-carrier protein] + proton + Nicotinamide adenine dinucleotide phosphate - reduced <-> R-3-hydroxypalmitoyl-[acyl-carrier protein] + Nicotinamide adenine dinucleotide phosphate in the cytoplasm. 3-oxoacyl-[acyl-carrier-protein] reductase (n-C16:0) (EC 1.1.1.100), encoded by HMPREF1030_RS13610. MetaNetX MNXR68186.
- R-3-hydroxypalmitoyl-[acyl-carrier protein] -> Water + trans-Hexadec-2-enoyl-[acyl-carrier protein] in the cytoplasm. 3-hydroxyacyl-[acyl-carrier-protein] dehydratase (n-C16:0) (EC 4.2.1.59), encoded by HMPREF1030_RS21620. MetaNetX MNXR68172.
- proton + Nicotinamide adenine dinucleotide - reduced + trans-Hexadec-2-enoyl-[acyl-carrier protein] -> Nicotinamide adenine dinucleotide + Palmitoyl-ACP (n-C16:0ACP) in the cytoplasm. enoyl-[acyl-carrier-protein] reductase (NADH) (n-C16:0) (EC 1.3.1.9), encoded by HMPREF1030_RS20590 or HMPREF1030_RS13695. MetaNetX MNXR74372.
- acyl carrier protein + ATP + Decanoate (n-C10:0) -> AMP + Decanoyl-ACP (n-C10:0ACP) + Diphosphate in the cytoplasm. acyl-[acyl-carrier-protein] synthetase  (n-C10:0) (EC 6.2.1.20), encoded by HMPREF1030_RS28580 or HMPREF1030_RS20250 or HMPREF1030_RS11750 or HMPREF1030_RS13615 or HMPREF1030_RS12105.
- Decanoyl-ACP (n-C10:0ACP) + proton + Malonyl-[acyl-carrier protein] -> 3-Oxododecanoyl-[acyl-carrier protein] + acyl carrier protein + Carbon dioxide in the cytoplasm. 3-oxoacyl-[acyl-carrier-protein] synthase (n-C12:0) (EC 2.3.1.41), encoded by HMPREF1030_RS21630 or HMPREF1030_RS10900 or HMPREF1030_RS10905 or HMPREF1030_RS23680 or HMPREF1030_RS19090 or HMPREF1030_RS22815 or HMPREF1030_RS13620. MetaNetX MNXR81381.
- 3-Oxododecanoyl-[acyl-carrier protein] + proton + Nicotinamide adenine dinucleotide phosphate - reduced <-> (R)-3-Hydroxydodecanoyl-[acyl-carrier protein] + Nicotinamide adenine dinucleotide phosphate in the cytoplasm. 3-oxoacyl-[acyl-carrier-protein] reductase (n-C12:0) (EC 1.1.1.100), encoded by HMPREF1030_RS13610. MetaNetX MNXR68184.
- (R)-3-Hydroxydodecanoyl-[acyl-carrier protein] -> Water + trans-Dodec-2-enoyl-[acyl-carrier protein] in the cytoplasm. 3-hydroxyacyl-[acyl-carrier-protein] dehydratase (n-C12:0) (EC 4.2.1.59), encoded by HMPREF1030_RS10270 or HMPREF1030_RS21620. MetaNetX MNXR68168.
- proton + Nicotinamide adenine dinucleotide - reduced + trans-Dodec-2-enoyl-[acyl-carrier protein] -> Dodecanoyl-ACP (n-C12:0ACP) + Nicotinamide adenine dinucleotide in the cytoplasm. enoyl-[acyl-carrier-protein] reductase (NADH) (n-C12:0) (EC 1.3.1.9), encoded by HMPREF1030_RS20590 or HMPREF1030_RS13695. MetaNetX MNXR68770.
- acyl carrier protein + ATP + octanoate (n-C8:0) -> AMP + Octanoyl-ACP (n-C8:0ACP) + Diphosphate in the cytoplasm. acyl-[acyl-carrier-protein] synthetase  (n-C8:0) (EC 6.2.1.), encoded by HMPREF1030_RS12105.
- proton + Malonyl-[acyl-carrier protein] + Octanoyl-ACP (n-C8:0ACP) -> 3-Oxodecanoyl-[acyl-carrier protein] + acyl carrier protein + Carbon dioxide in the cytoplasm. 3-oxoacyl-[acyl-carrier-protein] synthase (n-C10:0) (EC 2.3.1.41), encoded by HMPREF1030_RS21630 or HMPREF1030_RS19090 or HMPREF1030_RS10900 or HMPREF1030_RS10905 or HMPREF1030_RS23680 or HMPREF1030_RS22815 or HMPREF1030_RS13620. MetaNetX MNXR81380.
- 3-Oxodecanoyl-[acyl-carrier protein] + proton + Nicotinamide adenine dinucleotide phosphate - reduced <-> (R)-3-Hydroxydecanoyl-[acyl-carrier protein] + Nicotinamide adenine dinucleotide phosphate in the cytoplasm. 3-oxoacyl-[acyl-carrier-protein] reductase (n-C10:0) (EC 1.1.1.100), encoded by HMPREF1030_RS13610. MetaNetX MNXR68183.
- (R)-3-Hydroxydecanoyl-[acyl-carrier protein] -> Water + trans-Dec-2-enoyl-[acyl-carrier protein] in the cytoplasm. 3-hydroxyacyl-[acyl-carrier-protein] dehydratase (n-C10:0) (EC 4.2.1.59), encoded by HMPREF1030_RS21620. MetaNetX MNXR68167.
- proton + Nicotinamide adenine dinucleotide - reduced + trans-Dec-2-enoyl-[acyl-carrier protein] -> Decanoyl-ACP (n-C10:0ACP) + Nicotinamide adenine dinucleotide in the cytoplasm. enoyl-[acyl-carrier-protein] reductase (NADH) (n-C10:0) (EC 1.3.1.9), encoded by HMPREF1030_RS20590 or HMPREF1030_RS13695. MetaNetX MNXR68768.
- Acetoacetyl-ACP + proton + Nicotinamide adenine dinucleotide phosphate - reduced <-> (3R)-3-Hydroxyacyl-[acyl-carrier protein] + Nicotinamide adenine dinucleotide phosphate in the cytoplasm. 3-oxoacyl-[acyl-carrier-protein] reductase (n-C4:0) (EC 1.1.1.100), encoded by HMPREF1030_RS13610. MetaNetX MNXR74285.
- (3R)-3-Hydroxyacyl-[acyl-carrier protein] -> But-2-enoyl-[acyl-carrier protein] + Water in the cytoplasm. 3-hydroxyacyl-[acyl-carrier-protein] dehydratase (n-C4:0) (EC 4.2.1.59), encoded by HMPREF1030_RS21620. MetaNetX MNXR71008.
- But-2-enoyl-[acyl-carrier protein] + proton + Nicotinamide adenine dinucleotide - reduced -> Butyryl-ACP (n-C4:0ACP) + Nicotinamide adenine dinucleotide in the cytoplasm. enoyl-[acyl-carrier-protein] reductase (NADH) (n-C4:0) (EC 1.3.1.9), encoded by HMPREF1030_RS20590 or HMPREF1030_RS13695.
- Butyryl-ACP (n-C4:0ACP) + proton + Malonyl-[acyl-carrier protein] -> 3-Oxohexanoyl-[acyl-carrier protein] + acyl carrier protein + Carbon dioxide in the cytoplasm. 3-oxoacyl-[acyl-carrier-protein] synthase (n-C6:0) (EC 2.3.1.41), encoded by HMPREF1030_RS21630 or HMPREF1030_RS19090 or HMPREF1030_RS10905 or HMPREF1030_RS23680 or HMPREF1030_RS10900 or HMPREF1030_RS22815 or HMPREF1030_RS13620. MetaNetX MNXR81385.
- 3-Oxohexanoyl-[acyl-carrier protein] + proton + Nicotinamide adenine dinucleotide phosphate - reduced <-> (R)-3-Hydroxyhexanoyl-[acyl-carrier protein] + Nicotinamide adenine dinucleotide phosphate in the cytoplasm. 3-oxoacyl-[acyl-carrier-protein] reductase (n-C6:0) (EC 1.1.1.100), encoded by HMPREF1030_RS13610. MetaNetX MNXR68190.
- (R)-3-Hydroxyhexanoyl-[acyl-carrier protein] -> Water + trans-Hex-2-enoyl-[acyl-carrier protein] in the cytoplasm. 3-hydroxyacyl-[acyl-carrier-protein] dehydratase (n-C6:0) (EC 4.2.1.59), encoded by HMPREF1030_RS10270 or HMPREF1030_RS21620. MetaNetX MNXR68177.
- proton + Nicotinamide adenine dinucleotide - reduced + trans-Hex-2-enoyl-[acyl-carrier protein] -> Hexanoyl-ACP (n-C6:0ACP) + Nicotinamide adenine dinucleotide in the cytoplasm. enoyl-[acyl-carrier-protein] reductase (NADH) (n-C6:0) (EC 1.3.1.9), encoded by HMPREF1030_RS20590 or HMPREF1030_RS13695. MetaNetX MNXR68780.
- proton + Hexanoyl-ACP (n-C6:0ACP) + Malonyl-[acyl-carrier protein] -> 3-Oxooctanoyl-[acyl-carrier protein] + acyl carrier protein + Carbon dioxide in the cytoplasm. 3-oxoacyl-[acyl-carrier-protein] synthase (n-C8:0) (EC 2.3.1.41), encoded by HMPREF1030_RS21630 or HMPREF1030_RS19090 or HMPREF1030_RS23680 or HMPREF1030_RS10905 or HMPREF1030_RS10900 or HMPREF1030_RS22815 or HMPREF1030_RS13620. MetaNetX MNXR81386.
- 3-Oxooctanoyl-[acyl-carrier protein] + proton + Nicotinamide adenine dinucleotide phosphate - reduced <-> (R)-3-Hydroxyoctanoyl-[acyl-carrier protein] + Nicotinamide adenine dinucleotide phosphate in the cytoplasm. 3-oxoacyl-[acyl-carrier-protein] reductase (n-C8:0) (EC 1.1.1.100), encoded by HMPREF1030_RS13610. MetaNetX MNXR68191.
- (R)-3-Hydroxyoctanoyl-[acyl-carrier protein] -> Water + trans-Oct-2-enoyl-[acyl-carrier protein] in the cytoplasm. 3-hydroxyacyl-[acyl-carrier-protein] dehydratase (n-C8:0) (EC 4.2.1.59), encoded by HMPREF1030_RS21620 or HMPREF1030_RS10270. MetaNetX MNXR68178.
- proton + Nicotinamide adenine dinucleotide - reduced + trans-Oct-2-enoyl-[acyl-carrier protein] -> Nicotinamide adenine dinucleotide + Octanoyl-ACP (n-C8:0ACP) in the cytoplasm. enoyl-[acyl-carrier-protein] reductase (NADH) (n-C8:0) (EC 1.3.1.9), encoded by HMPREF1030_RS20590 or HMPREF1030_RS13695. MetaNetX MNXR68782.

Subsystem: Fatty acid synthesis